Protein biosynthesis > mRNA quality control > Exon Junction complex (EJC) > peripheral components > component RNPS1
Ananas comosus, MapMan bin assignment (PLAZA 5.0)

Identifier: 17.3.1.2.1
Parent bin: Protein biosynthesis > mRNA quality control > Exon Junction complex (EJC) > peripheral components

Genes assigned to this bin (1):
- Aco007961
